A KEGG organism pathway
Organism: Coprobacter secundus subsp. similis (Prokaryotes > Bacteria > Bacteroidota > Coprobacter)
The steps and any description are KEGG's general ones. This genome's genes are matched to them by orthology.

Reaction sequence 1
1. L-Glutamate => L-Glutamyl 5-phosphate. ATP + L-Glutamate <=> ADP + L-Glutamyl 5-phosphate (R00239, EC 2.7.2.11). Catalysed by glutamate 5-kinase: proB (Cop2CBH44_18370).
2. L-Glutamyl 5-phosphate => L-Glutamate 5-semialdehyde. L-Glutamate 5-semialdehyde + Orthophosphate + NADP+ <=> L-Glutamyl 5-phosphate + NADPH + H+ (R03313, EC 1.2.1.41). Catalysed by glutamate-5-semialdehyde dehydrogenase: proA (Cop2CBH44_18380).
3. L-Glutamate 5-semialdehyde <=> (S)-1-Pyrroline-5-carboxylate. L-Glutamate 5-semialdehyde <=> (S)-1-Pyrroline-5-carboxylate + H2O (R03314). Non-enzymatic.
4. (S)-1-Pyrroline-5-carboxylate <=> L-Proline. L-Proline + NADP+ <=> (S)-1-Pyrroline-5-carboxylate + NADPH + H+ (R01251, EC 1.5.1.2). Catalysed by pyrroline-5-carboxylate reductase: proC (Cop2CBH44_19810).

Further reactions
L-Arginine => Agmatine. L-Arginine <=> Agmatine + CO2 (R00566, EC 4.1.1.19). Catalysed by arginine decarboxylase: speA (Cop2CBH44_18490).
N4-Acetylaminobutanal => 4-Acetamidobutanoate. N4-Acetylaminobutanal + NAD+ + H2O <=> 4-Acetamidobutanoate + NADH + H+ (R05050, EC 1.2.1.3). Catalysed by aldehyde dehydrogenase (NAD+): aldH (Cop2CBH44_00670).
(S)-1-Pyrroline-5-carboxylate <=> L-Proline. L-Proline + NAD+ <=> (S)-1-Pyrroline-5-carboxylate + NADH + H+ (R01248, EC 1.5.1.2). Catalysed by pyrroline-5-carboxylate reductase: proC.
L-Arginine => L-Ornithine. L-Arginine + H2O <=> L-Ornithine + Urea (R00551, EC 3.5.3.1). Catalysed by arginase: Cop2CBH44_16690.
Agmatine => N-Carbamoylputrescine. Agmatine + H2O <=> N-Carbamoylputrescine + Ammonia (R01416, EC 3.5.3.12). Catalysed by agmatine deiminase: Cop2CBH44_09950.
N-Carbamoylputrescine => Putrescine. N-Carbamoylputrescine + H2O <=> Putrescine + CO2 + Ammonia (R01152, EC 3.5.1.53). Catalysed by N-carbamoylputrescine amidase: Cop2CBH44_09960.
4-Aminobutyraldehyde => 4-Aminobutanoate. 4-Aminobutyraldehyde + NADP+ + H2O <=> 4-Aminobutanoate + NADPH + H+ (R01986, EC 1.2.1.3). Catalysed by aldehyde dehydrogenase (NAD+): aldH.
4-Aminobutyraldehyde => 4-Aminobutanoate. 4-Aminobutyraldehyde + NAD+ + H2O <=> 4-Aminobutanoate + NADH + H+ (R02549, EC 1.2.1.3). Catalysed by aldehyde dehydrogenase (NAD+): aldH.
Putrescine => N-Acetylputrescine. Acetyl-CoA + Putrescine <=> CoA + N-Acetylputrescine (R01154, EC 2.3.1.57). Catalysed by diamine N-acetyltransferase: Cop2CBH44_28570.
Carboxyspermidine => Spermidine. Carboxyspermidine <=> Spermidine + CO2 (R09081, EC 4.1.1.96). Catalysed by carboxynorspermidine decarboxylase: Cop2CBH44_27990.
Creatinine <=> Creatine. Creatinine + H2O <=> Creatine (R01884, EC 3.5.2.10). Catalysed by creatinine amidohydrolase: Cop2CBH44_18950.
L-1-Pyrroline-3-hydroxy-5-carboxylate => Hydroxyproline. Hydroxyproline + NAD+ <=> L-1-Pyrroline-3-hydroxy-5-carboxylate + NADH + H+ (R03291, EC 1.5.1.2). Catalysed by pyrroline-5-carboxylate reductase: proC.
L-1-Pyrroline-3-hydroxy-5-carboxylate => Hydroxyproline. Hydroxyproline + NADP+ <=> L-1-Pyrroline-3-hydroxy-5-carboxylate + NADPH + H+ (R03293, EC 1.5.1.2). Catalysed by pyrroline-5-carboxylate reductase: proC.
L-erythro-4-Hydroxyglutamate => (4R)-4-Hydroxy-2-oxoglutarate. L-erythro-4-Hydroxyglutamate + 2-Oxoglutarate <=> (4R)-4-Hydroxy-2-oxoglutarate + L-Glutamate (R05052, EC 2.6.1.1). Catalysed by aspartate aminotransferase: Cop2CBH44_05640, Cop2CBH44_26710.
Carboxynorspermidine => Norspermidine. Carboxynorspermidine <=> Norspermidine + CO2 (R09082, EC 4.1.1.96). Catalysed by carboxynorspermidine decarboxylase: Cop2CBH44_27990.

Name of this pathway: Arginine and proline metabolism - Coprobacter secundus subsp. similis
KEGG pathway copr00330
Class: Metabolism > Amino acid metabolism

Modules complete in this genome
Proline biosynthesis, glutamate => proline (M00015)
